PWY-8187 in Ascophyllum nodosum
Subsystem of 16bestgem Ascophyllum nodosum MALE, a genome-scale metabolic model of Ascophyllum nodosum. It holds 4 reactions and 7 genes.

reaction | equation | compartment | EC | gene rule | PMID
ORNCARBAMTRANSFER-RXN: Carbamoyl-phosphate:L-ornithine carbamoyltransferase | L-ornithine + carbamoyl phosphate ⇌ H+ + L-citrulline + phosphate | cytosol | - | (A_nodosum_M_contig5456_1_4 and A_nodosum_M_contig1424_1_4) or (A_nodosum_M_contig68_108_1) or (A_nodosum_M_contig5456_1_4) | -
ORNITHINE-GLU-AMINOTRANSFERASE-RXN: Ornithine--oxo-glutarate aminotransferase | L-ornithine + 2-oxoglutarate ⇌ L-glutamate + L-glutamate-5-semialdehyde | cytosol | - | (A_nodosum_M_contig12_40_1) or (A_nodosum_M_contig2626_1_5) | -
SPONTPRO-RXN: L-glutamate 5-semialdehyde dehydratase (spontaneous) | H+ + H2O + (S)-1-pyrroline-5-carboxylate ⇌ L-glutamate-5-semialdehyde | cytosol | - | - | -
PYRROLINECARBREDUCT-RXN: L-Proline:NAD+ 5-oxidoreductase | (S)-1-pyrroline-5-carboxylate + NAD(P)H + 2 H+ → L-proline + NAD(P)+ | cytosol | - | (A_nodosum_M_contig934_13_2) or (A_nodosum_M_contig539_19_1) | -